Vitamin B12 metabolism in Herbaspirillum huttiense NFYY 53159
Subsystem of AGORA2 Herbaspirillum huttiense NFYY 53159, a genome-scale metabolic model of Herbaspirillum huttiense NFYY 53159, version 2.01. It holds 26 reactions and 15 genes.
Reactions are grouped by the subsystem they have in other AGORA2 strains.

- ATP + Cobinamide + proton ⇌ Adenosyl cobinamide + triphosphate(5-) in the cytoplasm. Cobinamide adenyltransferase (EC 2.5.1.17), encoded by Herbaspirillum_huttiense_NFYY_53159__.RAST.CDS.2925. MetaNetX MNXR81868.
- Adenosyl cobinamide + ATP → Adenosyl cobinamide phosphate + ADP + proton in the cytoplasm. Adenosyl cobinamide kinase (EC 2.7.1.156), encoded by Herbaspirillum_huttiense_NFYY_53159__.RAST.CDS.2922. MetaNetX MNXR81559.
- Adenosyl cobinamide phosphate + GTP + proton → Adenosine-GDP-cobinamide + Diphosphate in the cytoplasm. Adenosyl cobinamide phosphate guanyltransferase (EC 2.7.1.156), encoded by Herbaspirillum_huttiense_NFYY_53159__.RAST.CDS.2922. MetaNetX MNXR356.
- Adenosine-GDP-cobinamide + N1-(alpha-D-ribosyl)-5,6-dimethylbenzimidazole → Adenosylcobalamin + GMP + proton in the cytoplasm. Adenosylcobalamin 5-phosphate synthase (EC 3.1.3.73), encoded by Herbaspirillum_huttiense_NFYY_53159__.RAST.CDS.2080. MetaNetX MNXR81563.
- Adenosyl cobinamide + GTP → Adenosyl cobinamide phosphate + GDP + proton in the cytoplasm. Adenosyl cobinamide kinase (GTP) (EC 2.7.1.156), encoded by Herbaspirillum_huttiense_NFYY_53159__.RAST.CDS.2922. MetaNetX MNXR85460.
- cobalt-precorrin 8 ⇌ Cobyrinate in the cytoplasm. precorrin-8X methylmutase (EC 5.4.1.2), encoded by Herbaspirillum_huttiense_NFYY_53159__.RAST.CDS.2932. MetaNetX MNXR82041.
- 2 S-Adenosyl-L-methionine + Coproporphyrinogen III → 2 Carbon dioxide + 2 5-Deoxyadenosine + 2 L-methionine + Protoporphyrinogen IX in the cytoplasm. Oxygen Independent coproporphyrinogen-III oxidase (EC 1.3.99.22), encoded by Herbaspirillum_huttiense_NFYY_53159__.RAST.CDS.3406. MetaNetX MNXR1273.
- 2 Cob(II)yrinate a,c diamide + Nicotinamide adenine dinucleotide - reduced → 2 Cob(I)yrinate a,c diamide + proton + Nicotinamide adenine dinucleotide in the cytoplasm. cob(II)yrinic acid a,c-diamide reductase (EC 1.16.8.1), encoded by Herbaspirillum_huttiense_NFYY_53159__.RAST.CDS.2923. MetaNetX MNXR71302.
- ATP + Cob(I)yrinate a,c diamide + proton → Adenosyl cobyrinate diamide + triphosphate(5-) in the cytoplasm. cob(I)yrinic acid a,c-diamide adenosyltransferase (EC 2.5.1.17), encoded by Herbaspirillum_huttiense_NFYY_53159__.RAST.CDS.2925. MetaNetX MNXR82082.
- Adenosyl cobyrinate diamide + 4 ATP + 4 L-glutamine + 4 Water → adenosyl-cobyric acid + 4 ADP + 4 L-glutamate + 4 proton + 4 hydrogenphosphate in the cytoplasm. adenosylcobyric acid synthase (glutamine-hydrolysing) (EC 6.3.5.10), encoded by Herbaspirillum_huttiense_NFYY_53159__.RAST.CDS.2919. MetaNetX MNXR81554.
- adenosyl-cobyric acid + 1-Aminopropan-2-ol + ATP → Adenosyl cobinamide + ADP + proton + hydrogenphosphate in the cytoplasm. adenosylcobinamide-phosphate synthase (EC 6.3.1.10), encoded by Herbaspirillum_huttiense_NFYY_53159__.RAST.CDS.1603 or Herbaspirillum_huttiense_NFYY_53159__.RAST.CDS.2921. MetaNetX MNXR81553.
- adenosyl-cobyric acid + D-1-Aminopropan-2-ol O-phosphate + ATP → Adenosyl cobinamide phosphate + ADP + proton + hydrogenphosphate in the cytoplasm. adenosylcobinamide-phosphate synthase (EC 6.3.1.10), encoded by Herbaspirillum_huttiense_NFYY_53159__.RAST.CDS.1603 or Herbaspirillum_huttiense_NFYY_53159__.RAST.CDS.2921. MetaNetX MNXR469.
- S-Adenosyl-L-methionine + Precorrin 3B → S-Adenosyl-L-homocysteine + 3 proton + Precorrin 4 in the cytoplasm. precorrin-3B C17-methyltransferase (EC 2.1.1.131), encoded by Herbaspirillum_huttiense_NFYY_53159__.RAST.CDS.2927. MetaNetX MNXR4114.
- S-Adenosyl-L-methionine + Precorrin 1 ⇌ S-Adenosyl-L-homocysteine + dihydrosirohydrochlorin in the cytoplasm. S adenosyl L methionine precorrin 1 C methyltransferase, encoded by Herbaspirillum_huttiense_NFYY_53159__.RAST.CDS.3305. MetaNetX MNXR6043.
- S-Adenosyl-L-methionine + Uroporphyrinogen III ⇌ S-Adenosyl-L-homocysteine + proton + Precorrin 1 in the cytoplasm. S adenosyl L methionine uroporphyrinogen III C methyltransferase, encoded by Herbaspirillum_huttiense_NFYY_53159__.RAST.CDS.3305. MetaNetX MNXR5475.
- S-Adenosyl-L-methionine + dihydrosirohydrochlorin → S-Adenosyl-L-homocysteine + proton + Precorrin 3 A in the cytoplasm. precorrin-2 C20-methyltransferase (EC 2.1.1.130), encoded by Herbaspirillum_huttiense_NFYY_53159__.RAST.CDS.2930. MetaNetX MNXR4115.
- dihydrosirohydrochlorin + Nicotinamide adenine dinucleotide → proton + Nicotinamide adenine dinucleotide - reduced + sirohydrochlorin in the cytoplasm. sirohydrochlorin dehydrogenase (NAD) (EC 1.3.1.76, 2.1.1.107), no gene assigned. MetaNetX MNXR69898.
- Co2+ + sirohydrochlorin → cobalt-precorrin 2 + proton in the cytoplasm. sirohydrochlorin cobaltochelatase, irreversible (EC 4.99.1.3), encoded by Herbaspirillum_huttiense_NFYY_53159__.RAST.CDS.2932. MetaNetX MNXR85382.
- S-Adenosyl-L-methionine + cobalt-precorrin 2 → S-Adenosyl-L-homocysteine + cobalt-precorrin 3 + proton in the cytoplasm. precorrin-2 C20-methyltransferase (EC 2.1.1.130), encoded by Herbaspirillum_huttiense_NFYY_53159__.RAST.CDS.2930. MetaNetX MNXR82029.
- S-Adenosyl-L-methionine + cobalt-precorrin 3 → S-Adenosyl-L-homocysteine + cobalt-precorrin 4 in the cytoplasm. precorrin-3B C17-methyltransferase (EC 2.1.1.131), encoded by Herbaspirillum_huttiense_NFYY_53159__.RAST.CDS.2927. MetaNetX MNXR68567.
- S-Adenosyl-L-methionine + cobalt-precorrin 4 → S-Adenosyl-L-homocysteine + cobalt-precorrin 5 + proton in the cytoplasm. precorrin-4 C11-methyltransferase (EC 2.1.1.133), encoded by Herbaspirillum_huttiense_NFYY_53159__.RAST.CDS.2929. MetaNetX MNXR68568.
- Fe2+ + sirohydrochlorin → 3 proton + Siroheme in the cytoplasm. sirohydrochlorin ferrochelatase (EC 2.1.1.107, 1.3.1.76, 4.99.1.4), no gene assigned. MetaNetX MNXR69900.
- S-Adenosyl-L-methionine + Precorrin 4 → S-Adenosyl-L-homocysteine + proton + Precorrin 5 in the cytoplasm. precorrin-4 C11-methyltransferase (EC 2.1.1.133), encoded by Herbaspirillum_huttiense_NFYY_53159__.RAST.CDS.2929. MetaNetX MNXR4113.
- proton + Precorrin 8 → Hydrogenobyrinate in the cytoplasm. precorrin-8X methylmutase (EC 5.4.1.2), encoded by Herbaspirillum_huttiense_NFYY_53159__.RAST.CDS.2932. MetaNetX MNXR83577.
- N1-(5-Phospho-alpha-D-ribosyl)-5,6-dimethylbenzimidazole + Water → hydrogenphosphate + N1-(alpha-D-ribosyl)-5,6-dimethylbenzimidazole in the cytoplasm. alpha-ribazole 5-phosphate phosphatase (EC 3.1.3.-), encoded by Herbaspirillum_huttiense_NFYY_53159__.RAST.CDS.2081. MetaNetX MNXR4671.
- proton + L-Threonine O-3-phosphate → D-1-Aminopropan-2-ol O-phosphate + Carbon dioxide in the cytoplasm. threonine-phosphate decarboxylase (EC 4.1.1.81), encoded by Herbaspirillum_huttiense_NFYY_53159__.RAST.CDS.2920. MetaNetX MNXR5061.

Genes: Herbaspirillum_huttiense_NFYY_53159__.RAST.CDS.2922, Herbaspirillum_huttiense_NFYY_53159__.RAST.CDS.1603, Herbaspirillum_huttiense_NFYY_53159__.RAST.CDS.2921, Herbaspirillum_huttiense_NFYY_53159__.RAST.CDS.2919, Herbaspirillum_huttiense_NFYY_53159__.RAST.CDS.2080, Herbaspirillum_huttiense_NFYY_53159__.RAST.CDS.2925, Herbaspirillum_huttiense_NFYY_53159__.RAST.CDS.2930, Herbaspirillum_huttiense_NFYY_53159__.RAST.CDS.2927, Herbaspirillum_huttiense_NFYY_53159__.RAST.CDS.2929, Herbaspirillum_huttiense_NFYY_53159__.RAST.CDS.2932, Herbaspirillum_huttiense_NFYY_53159__.RAST.CDS.3406, Herbaspirillum_huttiense_NFYY_53159__.RAST.CDS.2923, Herbaspirillum_huttiense_NFYY_53159__.RAST.CDS.3305, Herbaspirillum_huttiense_NFYY_53159__.RAST.CDS.2081, Herbaspirillum_huttiense_NFYY_53159__.RAST.CDS.2920